Polymyxin Resistance (PW686101)

Organism: Bacteroides graminisolvens DSM 19988 = JCM 15093
Category: Metabolic
Propagated by homology from PW002052

Reactions among these elements
1. 4-deoxy-4-formamido-α-L-arabinopyranosyl ditrans,octacis-undecaprenyl phosphate + Water => 4-Amino-4-deoxy-α-L-arabinopyranosyl di-trans,octa-cis-undecaprenyl phosphate + Formic acid

Proteins
Methionyl-tRNA formyltransferase; Aminotransferase

Genes in the diagram
fmt, JCM15093_3491

Compounds and other labels in the diagram
(KDO)2-lipid A; 10-Formyltetrahydrofolate; 4-Amino-4-deoxy-α-L-arabinopyranosyl di-trans,octa-cis-undecaprenyl phosphate; 4-deoxy-4-formamido-α-L-arabinopyranosyl ditrans,octacis-undecaprenyl phosphate; Carbon dioxide; di-trans,octa-cis-undecaprenyl diphosphate; di-trans,octa-cis-undecaprenyl phosphate; Formic acid; Hydrogen Ion; L-Ara4N-modified KDO2-Lipid A; L-Glutamic acid; NAD; NADH; Oxoglutaric acid; Protein; Tetrahydrofolate; UDP-4-amino-4-deoxy-β-L-arabinopyranose; UDP-4-deoxy-4-formamido-β-L-arabinopyranose; UDP-β-L-Threo-pentapyranos-4-ulose; Uridine diphosphate glucuronic acid; Water

Description
UDP-glucuronic acid compound undergoes a NAD dependent reaction through a bifunctional polymyxin resistance protein to produce UDP-Beta-L-threo-pentapyranos-4-ulose. This compound then reacts with L-glutamic acid through a UDP-4-amino-4-deoxy-L-arabinose--oxoglutarate aminotransferase to produce an oxoglutaric acid and UDP-4-amino-4-deoxy-beta-L-arabinopyranose The latter compound interacts with a N10-formyl-tetrahydrofolate through a bifunctional polymyxin resistance protein ArnA, resulting in a tetrahydrofolate, a hydrogen ion and a UDP-4-deoxy-4-formamido-beta-L-arabinopyranose, which in turn reacts with a product of the methylerythritol phosphate and polysoprenoid biosynthesis pathway, di-trans,octa-cis-undecaprenyl phosphate to produce a 4-deoxy-4-formamido-alpha-L-arabinopyranosyl ditrans, octacis-undecaprenyl phosphate. The compound 4-deoxy-4-formamido-alpha-L-arabinopyranosyl ditrans, octacis-undecaprenyl phosphate hypothetically reacts with water and results in the release of a formic acid and 4-amino-4-deoxy-α-L-arabinopyranosyl ditrans,octacis-undecaprenyl phosphate which in turn reacts with a KDO2-lipid A through a 4-amino-4-deoxy-L-arabinose transferase resulting in the release of a di-trans,octa-cis-undecaprenyl phosphate and a L-Ara4N-modified KDO2-Lipid A